# Vesicle trafficking > post-Golgi trafficking > clathrin coated vesicle (CCV) machinery > TPLATE cargo co-adaptor complex > component TPLATE

Organism: Malus domestica
Source: MapMan bin assignment (PLAZA 5.0)

Genes assigned to this bin (2):
- MD06G1184100
- MD14G1190000

Identifier: 22.3.1.7.1
Parent bin: Vesicle trafficking > post-Golgi trafficking > clathrin coated vesicle (CCV) machinery > TPLATE cargo co-adaptor complex
